Organism: Pseudomonas lini. Proteins placed by automatic annotation (unreviewed entries).

Member: D-alanine--D-alanine ligase (EC 6.3.2.4). Genes: ddl (SAMN04490191_2138, A0A0J6K858)
  2 D-alanine + ATP = D-alanyl-D-alanine + ADP + phosphate + H(+) [RHEA:11224]
Member: UDP-N-acetylmuramate dehydrogenase (EC 1.3.1.98). Genes: murB (SAMN04490191_2627, A0A0J6HFK8)
  UDP-N-acetyl-alpha-D-muramate + NADP(+) = UDP-N-acetyl-3-O-(1-carboxyvinyl)-alpha-D-glucosamine + NADPH + H(+) [RHEA:12248]
Member: glutamate racemase (EC 5.1.1.3). Genes: murI (SAMN04490191_2068, A0A0J6H3G1)
  L-glutamate = D-glutamate [RHEA:12813]
Member: UDP-N-acetylmuramoyl-L-alanine--D-glutamate ligase (EC 6.3.2.9). Genes: murD (SAMN04490191_2134, A0A0J6HC99)
  UDP-N-acetyl-alpha-D-muramoyl-L-alanine + D-glutamate + ATP = UDP-N-acetyl-alpha-D-muramoyl-L-alanyl-D-glutamate + ADP + phosphate + H(+) [RHEA:16429]
Member: UDP-N-acetylglucosamine 1-carboxyvinyltransferase (EC 2.5.1.7). Genes: murA (SAMN04490191_0121, A0A0J6K1V0)
  phosphoenolpyruvate + UDP-N-acetyl-alpha-D-glucosamine = UDP-N-acetyl-3-O-(1-carboxyvinyl)-alpha-D-glucosamine + phosphate [RHEA:18681]
Member: UDP-N-acetylmuramate--L-alanine ligase (EC 6.3.2.8). Genes: murC (SAMN04490191_2137, A0A0J6H4Z4)
  UDP-N-acetyl-alpha-D-muramate + L-alanine + ATP = UDP-N-acetyl-alpha-D-muramoyl-L-alanine + ADP + phosphate + H(+) [RHEA:23372]
Member: UDP-N-acetylmuramoyl-L-alanyl-D-glutamate--2,6-diaminopimelate ligase (EC 6.3.2.13). Genes: murE (SAMN04490191_2131, A0A0J6HEF3)
  UDP-N-acetyl-alpha-D-muramoyl-L-alanyl-D-glutamate + meso-2,6-diaminopimelate + ATP = UDP-N-acetyl-alpha-D-muramoyl-L-alanyl-gamma-D-glutamyl-meso-2,6-diaminopimelate + ADP + phosphate + H(+) [RHEA:23676]
Member: peptidoglycan glycosyltransferase (EC 2.4.99.28). Genes: SAMN04490191_2020 (A0A0J6H0Q0), SAMN04490191_0601 (A0A0J6H3H4), SAMN04490191_2284 (A0A0J6H5E5), mrdB (SAMN04490191_1831, A0A0J6H800), mtgA (SAMN04490191_1447, A0A0J6H956), ftsW (SAMN04490191_2135, A0A0J6HCL5)
  [GlcNAc-(1->4)-Mur2Ac(oyl-L-Ala-gamma-D-Glu-L-Lys-D-Ala-D-Ala)](n)-di-trans,octa-cis-undecaprenyl diphosphate + beta-D-GlcNAc-(1->4)-Mur2Ac(oyl-L-Ala-gamma-D-Glu-L-Lys-D-Ala-D-Ala)-di-trans,octa-cis-undecaprenyl diphosphate = [GlcNAc-(1->4)-Mur2Ac(oyl-L-Ala-gamma-D-Glu-L-Lys-D-Ala-D-Ala)](n+1)-di-trans,octa-cis-undecaprenyl diphosphate + di-trans,octa-cis-undecaprenyl diphosphate + H(+) [RHEA:23708]
Member: UDP-N-acetylmuramoyl-tripeptide--D-alanyl-D-alanine ligase (EC 6.3.2.10). Genes: murF (SAMN04490191_2132, A0A0J6H4Y9)
  D-alanyl-D-alanine + UDP-N-acetyl-alpha-D-muramoyl-L-alanyl-gamma-D-glutamyl-meso-2,6-diaminopimelate + ATP = UDP-N-acetyl-alpha-D-muramoyl-L-alanyl-gamma-D-glutamyl-meso-2,6-diaminopimeloyl-D-alanyl-D-alanine + ADP + phosphate + H(+) [RHEA:28374]
Member: phospho-N-acetylmuramoyl-pentapeptide-transferase (EC 2.7.8.13). Genes: mraY (SAMN04490191_2133, A0A0J6K852)
  UDP-N-acetyl-alpha-D-muramoyl-L-alanyl-gamma-D-glutamyl-meso-2,6-diaminopimeloyl-D-alanyl-D-alanine + di-trans,octa-cis-undecaprenyl phosphate = di-trans,octa-cis-undecaprenyl diphospho-N-acetyl-alpha-D-muramoyl-L-alanyl-D-glutamyl-meso-2,6-diaminopimeloyl-D-alanyl-D-alanine + UMP [RHEA:28386]
Member: undecaprenyldiphospho-muramoylpentapeptide beta-N-acetylglucosaminyltransferase (EC 2.4.1.227). Genes: murG (SAMN04490191_2136, A0A0J6HEF8)
  di-trans,octa-cis-undecaprenyl diphospho-N-acetyl-alpha-D-muramoyl-L-alanyl-D-glutamyl-meso-2,6-diaminopimeloyl-D-alanyl-D-alanine + UDP-N-acetyl-alpha-D-glucosamine = di-trans,octa-cis-undecaprenyl diphospho-[N-acetyl-alpha-D-glucosaminyl-(1->4)]-N-acetyl-alpha-D-muramoyl-L-alanyl-D-glutamyl-meso-2,6-diaminopimeloyl-D-alanyl-D-alanine + UDP + H(+) [RHEA:31227]
Other members. Genes: mrdA (SAMN04490191_2907, A0A0J6H4Y6), mrdA (SAMN04490191_1830, A0A0J6H7E7), murJ (SAMN04490191_1946, A0A0J6HA04), SAMN04490191_2204 (A0A0J6HCH6), ftsI (SAMN04490191_2130, A0A0J6HCK9), SAMN04490191_5094 (A0A0J6HIA7), SAMN04490191_2793 (A0A0J6JXY9), SAMN04490191_1834 (A0A0J6K346)

Pathway: peptidoglycan biosynthesis (cell wall biogenesis) in Pseudomonas lini.
